A KEGG organism pathway
Organism: Vreelandella piezotolerans (Prokaryotes > Bacteria > other Gammaproteobacteria > Vreelandella)
Genes are placed on KEGG's reference pathway by orthology. The organism may not use every step.

[Reaction sequence 1]
1) L-Arginine => Agmatine. L-Arginine <=> Agmatine + CO2 (R00566, EC 4.1.1.19). Catalysed by arginine decarboxylase: speA (GYM47_14585).
2) Agmatine => Putrescine. Agmatine + H2O <=> Putrescine + Urea (R01157, EC 3.5.3.11). Catalysed by agmatinase: speB (GYM47_16115).
3) New starting compound: S-Adenosyl-L-methionine => S-Adenosylmethioninamine. S-Adenosyl-L-methionine + H+ <=> S-Adenosylmethioninamine + CO2 (R00178, EC 4.1.1.50). Catalysed by S-adenosylmethionine decarboxylase: speD (GYM47_13345).
4) S-Adenosylmethioninamine + Putrescine => Spermidine. S-Adenosylmethioninamine + Putrescine <=> 5'-Methylthioadenosine + Spermidine (R01920, EC 2.5.1.16). Catalysed by spermidine synthase: speE (GYM47_16690).

[Reaction sequence 2]
1) L-Glutamate => L-Glutamyl 5-phosphate. ATP + L-Glutamate <=> ADP + L-Glutamyl 5-phosphate (R00239, EC 2.7.2.11). Catalysed by glutamate 5-kinase: GYM47_01345.
2) L-Glutamyl 5-phosphate => L-Glutamate 5-semialdehyde. L-Glutamate 5-semialdehyde + Orthophosphate + NADP+ <=> L-Glutamyl 5-phosphate + NADPH + H+ (R03313, EC 1.2.1.41). Catalysed by glutamate-5-semialdehyde dehydrogenase: GYM47_07325.
3) L-Glutamate 5-semialdehyde <=> (S)-1-Pyrroline-5-carboxylate. L-Glutamate 5-semialdehyde <=> (S)-1-Pyrroline-5-carboxylate + H2O (R03314). Non-enzymatic.
4) (S)-1-Pyrroline-5-carboxylate <=> L-Proline. L-Proline + NADP+ <=> (S)-1-Pyrroline-5-carboxylate + NADPH + H+ (R01251, EC 1.5.1.2). Catalysed by pyrroline-5-carboxylate reductase: GYM47_01875.

[Reaction sequence 3]
1) L-Proline => (S)-1-Pyrroline-5-carboxylate. L-Proline + Quinone <=> (S)-1-Pyrroline-5-carboxylate + Hydroquinone (R01253, EC 1.5.5.2). Catalysed by RHH-type transcriptional regulator, proline utilization regulon repressor / proline dehydrogenase / delta 1-pyrroline-5-carboxylate dehydrogenase: putA (GYM47_06710).
2) (S)-1-Pyrroline-5-carboxylate <=> L-Glutamate 5-semialdehyde. L-Glutamate 5-semialdehyde <=> (S)-1-Pyrroline-5-carboxylate + H2O (R03314). Non-enzymatic.
3) L-Glutamate 5-semialdehyde => L-Glutamate. L-Glutamate 5-semialdehyde + NADP+ + H2O <=> L-Glutamate + NADPH + H+ (R13148, EC 1.2.1.88). Catalysed by RHH-type transcriptional regulator, proline utilization regulon repressor / proline dehydrogenase / delta 1-pyrroline-5-carboxylate dehydrogenase: putA.

[Reaction sequence 4 (genes listed for only part of it)]
1) L-Arginine => N2-Succinyl-L-arginine. Succinyl-CoA + L-Arginine <=> CoA + N2-Succinyl-L-arginine (R00832, EC 2.3.1.109). Catalysed by arginine N-succinyltransferase: astA (GYM47_12750), GYM47_12755.
2) N2-Succinyl-L-arginine => N2-Succinyl-L-ornithine. N2-Succinyl-L-arginine + 2 H2O <=> N2-Succinyl-L-ornithine + CO2 + 2 Ammonia (R04189, EC 3.5.3.23). Catalysed by succinylarginine dihydrolase: astB (GYM47_12740).
3) N2-Succinyl-L-ornithine => N-Succinyl-L-glutamate 5-semialdehyde. Reaction R04217. No gene is listed for this step.
4) N-Succinyl-L-glutamate 5-semialdehyde => N-Succinyl-L-glutamate. N-Succinyl-L-glutamate 5-semialdehyde + NAD+ + H2O <=> N-Succinyl-L-glutamate + NADH + H+ (R05049, EC 1.2.1.71). Catalysed by succinylglutamic semialdehyde dehydrogenase: astD (GYM47_12745).
5) N-Succinyl-L-glutamate => L-Glutamate. N-Succinyl-L-glutamate + H2O <=> L-Glutamate + Succinate (R00411, EC 3.5.1.96). Catalysed by succinylglutamate desuccinylase: GYM47_12190.

[Further reactions]
N4-Acetylaminobutanal => 4-Acetamidobutanoate. N4-Acetylaminobutanal + NAD+ + H2O <=> 4-Acetamidobutanoate + NADH + H+ (R05050, EC 1.2.1.3). Catalysed by aldehyde dehydrogenase (NAD+): GYM47_15910.
(S)-1-Pyrroline-5-carboxylate <=> L-Proline. L-Proline + NAD+ <=> (S)-1-Pyrroline-5-carboxylate + NADH + H+ (R01248, EC 1.5.1.2). Catalysed by pyrroline-5-carboxylate reductase: GYM47_01875.
4-Guanidinobutanoate <=> 4-Aminobutanoate. 4-Guanidinobutanoate + H2O <=> 4-Aminobutanoate + Urea (R01990, EC 3.5.3.7). Catalysed by guanidinobutyrase: speB (GYM47_15220).
N-Carbamoylputrescine => Putrescine. N-Carbamoylputrescine + H2O <=> Putrescine + CO2 + Ammonia (R01152, EC 3.5.1.53). Catalysed by N-carbamoylputrescine amidase: GYM47_10490.
4-Aminobutyraldehyde => 4-Aminobutanoate. 4-Aminobutyraldehyde + NADP+ + H2O <=> 4-Aminobutanoate + NADPH + H+ (R01986, EC 1.2.1.3). Catalysed by aldehyde dehydrogenase (NAD+): GYM47_15910.
4-Aminobutyraldehyde => 4-Aminobutanoate. 4-Aminobutyraldehyde + NAD+ + H2O <=> 4-Aminobutanoate + NADH + H+ (R02549, EC 1.2.1.3). Catalysed by aldehyde dehydrogenase (NAD+): GYM47_15910.
Putrescine => N-Acetylputrescine. Acetyl-CoA + Putrescine <=> CoA + N-Acetylputrescine (R01154, EC 2.3.1.57). Catalysed by diamine N-acetyltransferase: speG (GYM47_04155).
Creatinine <=> Creatine. Creatinine + H2O <=> Creatine (R01884, EC 3.5.2.10). Catalysed by creatinine amidohydrolase: GYM47_04710.
L-Glutamate 5-semialdehyde => L-Glutamate. L-Glutamate 5-semialdehyde + NAD+ + H2O <=> L-Glutamate + NADH + H+ (R00245, EC 1.2.1.88). Catalysed by RHH-type transcriptional regulator, proline utilization regulon repressor / proline dehydrogenase / delta 1-pyrroline-5-carboxylate dehydrogenase: putA.
(S)-1-Pyrroline-5-carboxylate => L-Glutamate. (S)-1-Pyrroline-5-carboxylate + NAD+ + 2 H2O <=> L-Glutamate + NADH + H+ (R00707, EC 1.2.1.88). Catalysed by RHH-type transcriptional regulator, proline utilization regulon repressor / proline dehydrogenase / delta 1-pyrroline-5-carboxylate dehydrogenase: putA.
L-1-Pyrroline-3-hydroxy-5-carboxylate => Hydroxyproline. Hydroxyproline + NAD+ <=> L-1-Pyrroline-3-hydroxy-5-carboxylate + NADH + H+ (R03291, EC 1.5.1.2). Catalysed by pyrroline-5-carboxylate reductase: GYM47_01875.
L-1-Pyrroline-3-hydroxy-5-carboxylate => Hydroxyproline. Hydroxyproline + NADP+ <=> L-1-Pyrroline-3-hydroxy-5-carboxylate + NADPH + H+ (R03293, EC 1.5.1.2). Catalysed by pyrroline-5-carboxylate reductase: GYM47_01875.
L-4-Hydroxyglutamate semialdehyde => L-erythro-4-Hydroxyglutamate. L-erythro-4-Hydroxyglutamate + NADH + H+ <=> L-4-Hydroxyglutamate semialdehyde + NAD+ + H2O (R05051, EC 1.2.1.88). Catalysed by RHH-type transcriptional regulator, proline utilization regulon repressor / proline dehydrogenase / delta 1-pyrroline-5-carboxylate dehydrogenase: putA.
L-erythro-4-Hydroxyglutamate => (4R)-4-Hydroxy-2-oxoglutarate. L-erythro-4-Hydroxyglutamate + 2-Oxoglutarate <=> (4R)-4-Hydroxy-2-oxoglutarate + L-Glutamate (R05052, EC 2.6.1.1). Catalysed by aspartate aminotransferase: GYM47_07675.
L-1-Pyrroline-3-hydroxy-5-carboxylate => L-erythro-4-Hydroxyglutamate. L-1-Pyrroline-3-hydroxy-5-carboxylate + NAD+ + 2 H2O <=> L-erythro-4-Hydroxyglutamate + NADH + H+ (R04444, EC 1.2.1.88). Catalysed by RHH-type transcriptional regulator, proline utilization regulon repressor / proline dehydrogenase / delta 1-pyrroline-5-carboxylate dehydrogenase: putA.
L-1-Pyrroline-3-hydroxy-5-carboxylate => L-erythro-4-Hydroxyglutamate. L-1-Pyrroline-3-hydroxy-5-carboxylate + NADP+ + 2 H2O <=> L-erythro-4-Hydroxyglutamate + NADPH + H+ (R04445, EC 1.2.1.88). Catalysed by RHH-type transcriptional regulator, proline utilization regulon repressor / proline dehydrogenase / delta 1-pyrroline-5-carboxylate dehydrogenase: putA.
trans-3-Hydroxy-L-proline => 1-Pyrroline-2-carboxylate. trans-3-Hydroxy-L-proline <=> 1-Pyrroline-2-carboxylate + H2O (R04374, EC 4.2.1.77). Catalysed by trans-L-3-hydroxyproline dehydratase: GYM47_12560.

This pathway is Arginine and proline metabolism - Vreelandella piezotolerans.
KEGG pathway hpiz00330
Class: Metabolism > Amino acid metabolism

[Modules complete in this genome]
Polyamine biosynthesis, arginine => agmatine => putrescine => spermidine (M00133)
Proline biosynthesis, glutamate => proline (M00015)
Proline degradation, proline => glutamate (M00970)
